Organism: Eragrostis curvula
Source: MapMan bin assignment (PLAZA 5.0)

Genes assigned to this bin (3):
- EJB05_20642
- EJB05_20676
- EJB05_42061

MapMan bin: Cell cycle organisation > DNA replication > elongation > single-stranded-DNA binding RPA complex > component RPA2
Identifier: 13.2.3.5.2
Parent bin: Cell cycle organisation > DNA replication > elongation > single-stranded-DNA binding RPA complex
